EMBL GEMs Methylophaga frappieri JAM7, a genome-scale metabolic model of Methylophaga frappieri JAM7: subsystems with one or two reactions
The model file names no subsystems; reactions are grouped by the subsystem or pathway that their identifiers have in BiGG, VMH, KEGG or MetaCyc, so a group may be only a fragment of its pathway.

Aminosugars metabolism
- N-Acetyl-D-glucosamine 6-phosphate <=> N-Acetyl-D-glucosamine 1-phosphate in the cytosol. Phosphoacetylglucosamine mutase (EC 5.4.2.3), no gene assigned.

Nucleotides and nucleic acids
- ATP + Deoxycytidine => ADP + DCMP + H+ in the cytosol. Deoxycytidine kinase (EC 2.7.1.145, 2.7.1.213, 2.7.1.74), no gene assigned.
- ATP + Deoxyinosine => ADP + DIMP in the cytosol. Deoxyinosine kinase, encoded by WP_014704992.1.

Nucleotide Metabolism
- AMP + Inorganic triphosphate <=> ADP + Diphosphate in the cytosol. Adenylate kinase (Inorganic triphosphate) (EC 2.7.4.3), encoded by WP_014703871.1.

Nucleotides
- DAMP + DATP <=> 2 DADP in the cytosol. Adenylate kinase (d form), encoded by WP_014703871.1.
- ATP + H+ + Sulfate => Adenosine 5'-phosphosulfate + Diphosphate in the cytosol. Sulfate adenylyltransferase (EC 2.7.7.4), encoded by WP_014703498.1 and WP_041366518.1.

Purine synthesis
- Adenosine + GTP => AMP + GDP + H+ in the cytosol. Adenosine kinase, encoded by WP_014703488.1.
- Adenosine + DGTP => AMP + DGDP + H+ in the cytosol. Adenosine kinase, encoded by WP_014703488.1.

Coenzymes and prosthetic groups
- 5-amino-1-(5-phospho-D-ribosyl)imidazole + H2O => 4-Amino-5-hydroxymethyl-2-methylpyrimidine + Glycolaldehyde + 0.5 O2 + Phosphate in the cytosol. 4 amino 5 hydroxymethyl 2 methylpyrimidine synthetase, encoded by WP_014702770.1.

Purine metabolism (De novo)
- 5-amino-1-(5-phospho-D-ribosyl)imidazole + ATP + CO2 + H2O => 5-amino-1-(5-phospho-D-ribosyl)imidazole-4-carboxylate + ADP + 2 H+ + Phosphate in the cytosol. Phosphoribosylaminoimidazole carboxylase  ATP dependent, encoded by WP_014704492.1 and WP_014704493.1.

Stickland Reaction
- 2-Oxoglutarate + D-Alanine <=> D-Glutamate + Pyruvate in the cytosol. D-alanine transaminase (EC 2.6.1.21), no gene assigned.

Glycerolipid metabolism
- D-Glyceraldehyde + H+ + NADPH => Glycerol + NADP+ in the cytosol. Alcohol dehydrogenase  glycerol  NADP (EC 1.1.1.72), encoded by WP_014702975.1 or WP_014704800.1.

Redox Metabolism
- Formaldehyde + H2O + NAD+ => Formate + 2 H+ + NADH in the cytosol. Aldehyde dehydrogenase  formaldehyde  NAD (EC 1.2.1.46), encoded by WP_014703343.1.

Sulfur metabolism
- Adenosine 5'-phosphosulfate + Reduced thioredoxin => AMP + 2 H+ + Sulfite + Oxidized thioredoxin in the cytosol. Adenosine 5'-phosphosulfate reductase; (EC 1.8.4.10), encoded by WP_014703500.1.
- 3 H2O + 3 NADP+ + Methanethiol <=> 4 H+ + Methanesulfonate + 3 NADPH in the cytosol. Metanesulfonate reductase  NADPH2 (EC 1.8.2.2), no gene assigned.

Purine metabolism
- ATP + Deoxyadenosine => ADP + DAMP + H+ in the cytosol. Deoxyadenosine kinase (EC 2.7.1.76), no gene assigned.
- ATP + Deoxyguanosine => ADP + DGMP + H+ in the cytosol. Deoxyguanosine kinase (EC 2.7.1.113, 2.7.1.145, 2.7.1.74), encoded by WP_014704992.1.

Pyrimidine metabolism
- CTP + H+ + H2O => Ammonium + UTP in the cytosol. DCTP deaminase (EC 3.5.4.13), encoded by WP_014702782.1.

Folate biosynthesis
- Dihydroneopterin => Glycolaldehyde + 2 Amino 4 hydroxy 6 hydroxymethyl 7 8 dihydropteridine in the cytosol. Dihydroneopterin aldolase, no gene assigned.
- 4-Aminobenzoate + 2 Amino 4 hydroxy 6 hydroxymethyl 7 8 dihydropteridine => Dihydropteroate + H2O in the cytosol. Dihydropteroate synthase, encoded by WP_014703787.1.

UTP/CTP de novo Synthesis
- (S)-Dihydroorotate + Menaquinone 6 <=> Orotate + Menaquinol 6 in the cytosol. DHORD3 (EC 1.3.3.1), no gene assigned.

Riboflavin metabolism
- GTP + 3 H2O => Formate + 2 H+ + Diphosphate + 2 5 Diamino 6 hydroxy 4 5 phosphoribosylamino pyrimidine in the cytosol. GTP cyclohydrolase II, encoded by WP_014704987.1 or WP_014705234.1.
- H+ + H2O + 2 5 Diamino 6 hydroxy 4 5 phosphoribosylamino pyrimidine => 5-Amino-6-(5'-phosphoribosylamino)uracil + Ammonium in the cytosol. Diaminohydroxyphosphoribosylaminopyrimidine deaminase, encoded by WP_014704985.1.

Fatty Acid Degradation
- ATP + CoA + Tetradecanoate (n-C14:0) => AMP + Diphosphate + Tetradecanoyl-CoA (n-C14:0CoA) in the cytosol. Fatty acid  CoA ligase  tetradecanoate, encoded by WP_014703034.1.

Fructose and mannose metabolism
- D-Fructose 1-phosphate <=> Dihydroxyacetone phosphate + D-Glyceraldehyde in the cytosol. D Fructose 1 phosphate D glyceraldehyde 3 phosphate lyase (EC 4.1.2.13), encoded by WP_014704710.1.
- GTP + H+ + D-Mannose 1-phosphate => GDP-D-mannose + Diphosphate in the cytosol. Mannose 1 phosphate guanylyltransferase (EC 2.7.7.13), encoded by WP_014705201.1.

Methane metabolism
- Formate + NAD+ => CO2 + NADH in the cytosol. Formate dehydrogenase (EC 1.2.1.2), encoded by WP_014703096.1 and WP_014704036.1.

Energy Metabolism
- 2 Fe3+ [extracellular space] + Ubiquinol [cytosol] => 2 Fe2+ [extracellular space] + 2 H+ [extracellular space] + Ubiquinone [cytosol]. Quinon:iron(III) oxidoreductase, no gene assigned.
- FADH2 + 2 NAD+ + Ferredoxin (reduced form 4:2) <=> FAD + 2 NADH + Ferredoxin (oxidized form 4:2) in the cytosol. NAD:FAD oxidoreductase, no gene assigned.

Iron uptake and metabolism
- 2 Flavodoxin semi oxidized + NADPH => 2 Flavodoxin reduced + H+ + NADP+ in the cytosol. Flavodoxin reductase (NADPH), encoded by WP_014703260.1 and WP_014704230.1.

Photosynthesis
- H+ + NADP+ + 2 Reduced ferredoxin <=> NADPH + 2 Oxidized ferredoxin in the cytosol. Ferredoxin---NADP+ reductase (EC 1.18.1.2), no gene assigned.

Central Metabolism
- Menaquinone 8 [cytosol] + Succinate [cytosol] + 2 H+ [periplasm] => Fumarate [cytosol] + 2 H+ [cytosol] + Menaquinol 8 [cytosol]. Fumarate reductase / succinate dehydrogenase (irreversible) (periplasmic, membrane potential dissipating), encoded by WP_014702878.1 and WP_014702879.1 and WP_014702880.1.
- Myo-Inositol + NAD+ => H+ + NADH + 2-Inosose in the cytosol. Inositol 2-dehydrogenase (EC 1.1.1.18), encoded by WP_014703670.1.

Glyoxylate Metabolism
- ATP + (R)-Glycerate => 3-Phospho-D-glycerate + ADP + H+ in the cytosol. Glycerate kinase (EC 2.7.1.31), encoded by WP_014703027.1.

Glyoxylate and dicarboxylate metabolism
- Glycolate + O2 => Glyoxylate + Hydrogen peroxide in the cytosol. Glycolate oxidase (EC 1.1.3.15), encoded by WP_014703359.1.

Glutathione metabolism
- 2 Reduced glutathione + Hydrogen peroxide => Oxidized glutathione + 2 H2O in the cytosol. Glutathione peridoxase (EC 1.11.1.9), encoded by WP_014702857.1.

Butanoate metabolism
- CO2 + H2O <=> H+ + Bicarbonate in the cytosol. HCO3 equilibration reaction (EC 4.2.1.1), encoded by WP_014703598.1 (can also be spontaneous).

Amino acids and related molecules
- L-Glutamate + 3-(Imidazol-4-yl)-2-oxopropyl phosphate => 2-Oxoglutarate + H+ + L-Histidinol phosphate in the cytosol. Histidinol phosphate transaminase (EC 2.6.1.9), encoded by WP_014703091.1.
- L-Aspartate + 2-keto-4-methylthiobutyrate => L-Methionine + Oxaloacetate in the cytosol. 2 keto 4 methylthiobutyrate transamination, no gene assigned.

Channel-type facilitator
- Potassium [cytosol] + H+ [extracellular space] => H+ [cytosol] + Potassium [extracellular space]. Potassium transport out via proton antiport, encoded by WP_014703688.1 or WP_014703690.1 or WP_014703692.1 or WP_014703693.1.
- Nitrite [cytosol] => Nitrite [extracellular space]. Nitrite transport, extracellular, encoded by WP_014705232.1.

Starch and sucrose metabolism
- H2O + Maltose => 2 D-Glucose in the cytosol. Alpha glucosidase (EC 3.2.1.20), encoded by WP_014703583.1.
- Maltose + Phosphate => D-Glucose + Beta D Glucose 1 phosphate in the cytosol. Maltose phosphorylase (EC 2.4.1.8), no gene assigned.

Polyprenyl Metabolism
- 2-C-methyl-D-erythritol 2,4-cyclodiphosphate + H+ => 1-hydroxy-2-methyl-2-(E)-butenyl 4-diphosphate + H2O in the cytosol. 2C-methyl-D-erythritol 2,4 cyclodiphosphate dehydratase, encoded by WP_014703589.1.

Inositol phosphate metabolism
- D-Glucose 6-phosphate => 1D-myo-Inositol 1-phosphate in the cytosol. Myo Inositol 1 phosphate synthase (EC 5.5.1.4), encoded by WP_014703756.1.

1 2 Propanediol Catabolism
- CoA + NAD+ + Propanal <=> H+ + NADH + Propanoyl-CoA in the cytosol. Methylmalonate-semialdehyde dehydrogenase (propanol) (EC 1.2.1.87), no gene assigned.

Membrane bioenergetics
- H+ + NADH + Menaquinone 7 => NAD+ + Menaquinol 7 in the cytosol. NADH dehydrogenase  Menaquinone 7  no proton, encoded by WP_014703714.1.
- 2 H+ [cytosol] + Nitrate [cytosol] + Menaquinol 7 [cytosol] => H2O [cytosol] + Nitrite [cytosol] + 2 H+ [extracellular space] + Menaquinone 7 [cytosol]. Nitrate reductase, no gene assigned.

Other
- H+ + Ammonia <=> Ammonium in the cytosol. Ammomnium proton dissociation, spontaneous (no gene).

Biomass and maintenance functions
- ATP + H2O => ADP + H+ + Phosphate in the cytosol. Nucleoside-triphosphatase (ATP) (EC 3.6.4.9), encoded by WP_014704699.1 or WP_041366585.1.
- ATP + H2O => ADP + H+ + Phosphate in the cytosol. ATP maintenance requirement (EC 3.6.1.15, 3.6.1.3, 3.6.1.5), spontaneous (no gene).

Aromatic Acid Breakdown
- Phenylacetic acid [extracellular space] <=> Phenylacetic acid [periplasm]. Phenylacetic acid transport via outer membrane porin, no gene assigned.

Gluconeogenesis
- H+ + Pyruvate + Lipoamide => CO2 + S-Acetyldihydrolipoamide in the cytosol. Pyruvate dehydrogenase (lipoamide) (EC 1.2.4.1), encoded by WP_041366309.1.
- CoA + S-Acetyldihydrolipoamide <=> Acetyl-CoA + Dihydrolipoamide in the cytosol. Pyruvate dehydrogenase (dihydrolipoamide) reversible (EC 2.3.1.12), encoded by WP_014702749.1.

Respiration
- ATP + Diphosphate => ADP + Inorganic triphosphate in the cytosol. Polyphosphate kinase, encoded by WP_014702664.1.

Vitamins and Cofactor Biosynthesis
- D-4'-Phosphopantothenate + CTP + L-Cysteine => N-((R)-4-Phosphopantothenoyl)-L-cysteine + CDP + H+ + Phosphate in the cytosol. Phosphopantothenate-cysteine ligase (EC 6.3.2.5), encoded by WP_014704835.1.

Vitamin B6 metabolism
- O2 + Pyridoxine => Hydrogen peroxide + Pyridoxal in the cytosol. Pyridoxine oxidase (EC 1.4.3.5), encoded by WP_014704590.1.

Pyridoxine Metabolism
- 2 Hydrogen peroxide + Pyridoxamine => 2 H2O + Ammonium + 0.5 O2 + Pyridoxal in the cytosol. Pyridoxal oxidase (EC 1.4.3.5), encoded by WP_014704590.1.

Glycine, serine and threonine metabolism
- L-Serine => H+ + Pyruvate + Ammonia in the cytosol. SER AL (EC 4.3.1.19), encoded by WP_041366960.1.

Cofactor Metabolism
- Isochorismate + Succinic semialdehyde => 2-Succinyl-6-hydroxy-2,4-cyclohexadiene-1-carboxylate + Pyruvate in the cytosol. SHCHCS, no gene assigned.

Glycogen and sucrose metabolism
- D-Fructose 6-phosphate + UDPglucose => H+ + Sucrose 6-phosphate + UDP in the cytosol. Sucrose phosphate synthase (EC 2.4.1.14), encoded by WP_014702876.1.
- H2O + Sucrose 6-phosphate => Phosphate + Sucrose in the cytosol. Sucrose-phosphate phosphatase (EC 3.1.3.24), encoded by WP_014702875.1.

Oxidoreduction of electron transfer metabolites
- H+ + NADPH + Succinyl-CoA <=> CoA + NADP+ + Succinic semialdehyde in the cytosol. Succinyl-coA reductase (NADPH) (EC 1.2.1.76), encoded by WP_014704616.1.

SUCC transport
- ATP [cytosol] + H2O [cytosol] + Succinate [extracellular space] => ADP [cytosol] + H+ [cytosol] + Phosphate [cytosol] + Succinate [cytosol]. Succinate transport via ABC system, encoded by WP_014703813.1.

Phosphate and sulfur
- 4 H+ + 3 NADPH + Sulfite => 3 H2O + Hydrogen sulfide + 3 NADP+ in the cytosol. Sulfite reductase  NADPH2 (EC 1.8.1.2), encoded by WP_014702999.1 or WP_014703000.1.

Cofactor and Prosthetic Group Metabolism
- Hydrogen peroxide + Reduced thioredoxin => 2 H2O + Oxidized thioredoxin in the cytosol. Hydrogen peroxide reductase (thioredoxin) (EC 1.11.1.16), encoded by WP_014703811.1 and WP_014705164.1.

Tryptophan metabolism
- 2-Oxoglutarate + L-Tryptophan <=> L-Glutamate + Indolepyruvate in the cytosol. Tryptophan transaminase (EC 2.6.1.27), encoded by WP_014705230.1.

UREA CYCLE
- 2 H+ + H2O + Urea => CO2 + 2 Ammonium in the cytosol. Urease (EC 3.5.1.5), encoded by (WP_014704438.1 and WP_014704439.1 and WP_014704440.1) or (WP_014704435.1 and WP_014704436.1 and WP_014704437.1 and WP_014704438.1 and WP_014704439.1 and WP_014704440.1 and WP_014704441.1).

Aromatic Compounds Degradation, Toluene Pathway
- H+ + NADH + O2 + Toluene => H2O + NAD+ + Benzyl alcohol in the cytosol. Toluene monooxygenase  pWW0 (EC 1.14.13, 1.14.13.), no gene assigned.